MapMan bin: Chromatin organisation > chromatin structure > DNA bending
Species: Asparagus officinalis
Database: MapMan bin assignment (PLAZA 5.0)
Identifier: 12.1.3
Parent bin: Chromatin organisation > chromatin structure
Child terms with annotated genes: Chromatin organisation > chromatin structure > DNA bending > architectural protein (HMG-B) (7)

Chromatin organisation > chromatin structure > DNA bending > architectural protein (HMG-B) (7):
evm.TU.AsparagusV1_05.1074.V1.1, evm.TU.AsparagusV1_01.961.V1.1, evm.TU.AsparagusV1_04.2361.V1.1, evm.TU.AsparagusV1_05.1308.V1.1, evm.TU.AsparagusV1_09.1076.V1.1, evm.TU.AsparagusV1_02.894.V1.1, evm.TU.AsparagusV1_01.2639.V1.1
